# Protein biosynthesis > organelle machinery > mitochondrial ribosome > large ribosomal subunit proteome > component mtRPL2-C-terminal

Organism: Helianthus annuus
Source: MapMan bin assignment (PLAZA 5.0)

Genes assigned to this bin (1):
- HanXRQChr01g0017831

Identifier: 17.7.1.1.3
Parent bin: Protein biosynthesis > organelle machinery > mitochondrial ribosome > large ribosomal subunit proteome
